Pathway: Cyanoamino acid metabolism - Pseudomonas vanderleydeniana
KEGG pathway pvw00460
Organism: Pseudomonas vanderleydeniana (Prokaryotes > Bacteria > other Gammaproteobacteria > Pseudomonas)
Projected from a reference pathway through KEGG orthologs, so not all of it need apply to this organism.
Class: Metabolism > Metabolism of other amino acids

Reactions:
- alpha-Aminopropiononitrile => Alanine. alpha-Aminopropiononitrile + 2 H2O <=> Alanine + Ammonia (R03542, EC 3.5.5.1). Catalysed by nitrilase: HU752_023135.
- gamma-Amino-gamma-cyanobutanoate => Glutamate. gamma-Amino-gamma-cyanobutanoate + 2 H2O <=> Glutamate + Ammonia (R01887, EC 3.5.5.1). Catalysed by nitrilase: HU752_023135.
- L-Asparagine => L-Aspartate. L-Asparagine + H2O <=> L-Aspartate + Ammonia (R00485, EC 3.5.1.1). Catalysed by L-asparaginase: HU752_015385, HU752_029145.
- 3-Cyano-L-alanine => gamma-Glutamyl-beta-cyanoalanine. 3-Cyano-L-alanine + L-Glutamate <=> gamma-Glutamyl-beta-cyanoalanine + H2O (R03970, EC 2.3.2.2). Catalysed by gamma-glutamyltranspeptidase / glutathione hydrolase: ggt (HU752_013145), HU752_019925, ggt (HU752_028930).
- 3-Aminopropiononitrile => gamma-Glutamyl-beta-aminopropiononitrile. 3-Aminopropiononitrile + L-Glutamate <=> gamma-Glutamyl-beta-aminopropiononitrile + H2O (R03971, EC 2.3.2.2). Catalysed by gamma-glutamyltranspeptidase / glutathione hydrolase: ggt, HU752_019925.
- Dhurrin => (S)-4-Hydroxymandelonitrile. Dhurrin + H2O <=> (S)-4-Hydroxymandelonitrile + beta-D-Glucose (R10035, EC 3.2.1.21). Catalysed by beta-glucosidase: bglX (HU752_007920).
- Glycine <=> L-Serine. 5,10-Methylenetetrahydrofolate + Glycine + H2O <=> Tetrahydrofolate + L-Serine (R00945, EC 2.1.2.1). Catalysed by glycine hydroxymethyltransferase: HU752_005070, HU752_030105.
- Glycine => Hydrogen cyanide. Glycine + 2 Acceptor <=> Hydrogen cyanide + CO2 + 2 Reduced acceptor (R05704, EC 1.4.99.5). Catalysed by hydrogen cyanide synthase HcnA: hcnA (HU752_010780); hydrogen cyanide synthase HcnB: hcnB (HU752_010785); hydrogen cyanide synthase HcnC: hcnC (HU752_010790).
- Prunasin => Mandelonitrile. Prunasin + H2O <=> Mandelonitrile + D-Glucose (R02558, EC 3.2.1.21). Catalysed by beta-glucosidase: bglX.
- Amygdalin => Prunasin. Prunasin + D-Glucose <=> Amygdalin + H2O (R02985, EC 3.2.1.21). Catalysed by beta-glucosidase: bglX.
- Lotaustralin => (2R)-2-Hydroxy-2-methylbutanenitrile. Lotaustralin + H2O <=> (2R)-2-Hydroxy-2-methylbutanenitrile + beta-D-Glucose (R10039, EC 3.2.1.21). Catalysed by beta-glucosidase: bglX.
- Linamarin => Acetone cyanohydrin. Linamarin + H2O <=> Acetone cyanohydrin + beta-D-Glucose (R10040, EC 3.2.1.21). Catalysed by beta-glucosidase: bglX.
